AGORA2 Bifidobacterium asteroides DSM 20089: Starch and sucrose metabolism
Organism: Bifidobacterium asteroides DSM 20089
15 reactions and 11 genes.

1. 1,4-beta-D-Glucan glucohydrolase (BGLA), EC 3.2.1.21
   cellobiose + Water → 2 D-glucose  (cytosol)
   Genes: BA20089_RS07930 or BA20089_RS07925 or BA20089_RS04645

2. beta-glucosidase (methyl-alpha-D-glucoside) (MADGBG), EC 3.2.1.21
   Water + alpha-Methyl-D-glucoside ⇌ D-glucose + methanol  (cytosol)
   Genes: BA20089_RS04645 or BA20089_RS07925 or BA20089_RS07930

3. beta-glucosidase (MBDGBG), EC 3.2.1.21
   Water + beta-Methylglucoside ⇌ D-glucose + methanol  (cytosol)
   Genes: BA20089_RS04645 or BA20089_RS07925 or BA20089_RS07930

4. Maltose phosphorylase (MLTP4), EC 2.4.1.8
   Maltose + hydrogenphosphate ⇌ beta D-Glucose 1-phosphate + D-glucose  (cytosol)
   Genes: BA20089_RS00230 and BA20089_RS00230

5. alpha,alpha-Trehalose:orthophosphate beta-D-glucosyltransferase (TREGLUDR2), EC 2.4.1.64
   hydrogenphosphate + Trehalose ⇌ beta D-Glucose 1-phosphate + D-glucose  (cytosol)
   Genes: BA20089_RS00230 and BA20089_RS00230

6. Maltodextrin glucosidase (dextrin) (DEXTRINASE), EC 3.2.1.20
   Dextrin + 5 Water → 6 D-glucose  (cytosol)
   Genes: BA20089_RS08495

7. beta-fructofuranosidase (FFSD), EC 3.2.1.26
   Water + Sucrose 6-phosphate → D-Fructose + D-Glucose 6-phosphate  (cytosol)
   Genes: BA20089_RS01760

8. alpha,alpha-trehalose-phosphate synthase (UDP-forming) (TRE6PS), EC 2.4.1.15
   D-Glucose 6-phosphate + UDPglucose → proton + alpha,alpha-Trehalose 6-phosphate + UDP  (cytosol)
   Genes: BA20089_RS08500

9. Isomaltose 6-alpha-D-glucanohydrolase (ISOMALT), EC 3.2.1.10
   Water + Isomaltose, Brachiose → 2 D-glucose  (cytosol)
   Genes: BA20089_RS08495

10. Maltodextrin glucosidase (maltoheptaose) (MLTG5), EC 3.2.1.1
   Water + maltoheptaose → D-glucose + Maltohexaose  (cytosol)
   Genes: BA20089_RS08495

11. Maltodextrin glucosidase (maltohexaose) (MLTG4), EC 3.2.1.1
   Water + Maltohexaose → D-glucose + maltopentaose  (cytosol)
   Genes: BA20089_RS08495

12. Maltodextrin glucosidase (maltopentaose) (MLTG3), EC 3.2.1.1
   Water + maltopentaose → D-glucose + Maltotetraose  (cytosol)
   Genes: BA20089_RS08495

13. Maltodextrin glucosidase (maltotetraose) (MLTG2), EC 3.2.1.1
   Water + Maltotetraose → D-glucose + maltotriose  (cytosol)
   Genes: BA20089_RS08495

14. Maltodextrin Glucosidase (Maltotriose) (MLTG1), EC 3.2.1.20
   Water + maltotriose → D-glucose + Maltose  (cytosol)
   Genes: BA20089_RS08495

15. Alpha-Glucosidase (MALT), EC 3.2.1.20
   Water + Maltose → 2 D-glucose  (cytosol)
   Genes: BA20089_RS08495 or (BA20089_RS07535 or BA20089_RS08655 or BA20089_RS03885) or BA20089_RS08640